Organism: Xanthobacter versatilis. Proteins placed by automatic annotation (unreviewed entries).

Sub-pathway: sirohydrochlorin from precorrin-2
Step 1 of 1: precorrin-2 dehydrogenase (EC 1.3.1.76). Genes: Xaut_1077 (A7IE84), Xaut_2375 (A7IHX5)
  precorrin-2 + NAD(+) = sirohydrochlorin + NADH + 2 H(+) [RHEA:15613]

Pathway: siroheme biosynthesis (porphyrin-containing compound metabolism) in Xanthobacter versatilis.
